Organism: Cebus imitator. Proteins placed by automatic annotation (unreviewed entries).

Member: biliverdin reductase (EC 1.3.1.24). Genes: BLVRA (A0A2K5R0G1)
  (4Z,15Z)-bilirubin IXalpha + NADP(+) = biliverdin IXalpha + NADPH + H(+) [RHEA:15793]
  (4Z,15Z)-bilirubin IXalpha + NAD(+) = biliverdin IXalpha + NADH + H(+) [RHEA:15797]
Member: biliverdin reductase (EC 1.3.1.24). Genes: BLVRA (A0A2K5R0D8)
  (4Z,15Z)-bilirubin IXalpha + NAD(+) = biliverdin IXalpha + NADH + H(+) [RHEA:15797]
  (4Z,15Z)-bilirubin IXalpha + NADP(+) = biliverdin IXalpha + NADPH + H(+) [RHEA:15793]

Pathway: protoheme degradation (porphyrin-containing compound metabolism) in Cebus imitator.
